Organism: Physcomitrium patens
Source: MapMan bin assignment (PLAZA 5.0)

Genes assigned to this bin (3):
- LOC112280212 (caltractin)
- LOC112281794 (caltractin)
- LOC112289366 (uncharacterized LOC112289366)

MapMan bin: DNA damage response > nucleotide excision repair (NER) > global genome nucleotide excision repair (GG-NER) > multifunctional centrin (CEN1/2)
Identifier: 14.6.1.1
Parent bin: DNA damage response > nucleotide excision repair (NER) > global genome nucleotide excision repair (GG-NER)
